Organism: Salinicoccus sediminis. Proteins placed by automatic annotation (unreviewed entries).

Sub-pathway: iminoaspartate from L-aspartate (dehydrogenase route)
Step 1 of 1: aspartate dehydrogenase (EC 1.4.1.21). Genes: nadX (WN59_07610, A0A0M2SK04)
  L-aspartate + NADP(+) + H2O = oxaloacetate + NH4(+) + NADPH + H(+) [RHEA:11784]
  L-aspartate + NAD(+) + H2O = oxaloacetate + NH4(+) + NADH + H(+) [RHEA:11788]

Sub-pathway: iminoaspartate from L-aspartate (oxidase route)
Step 1 of 1: L-aspartate oxidase (EC 1.4.3.16). Genes: WN59_12275 (A0A0M2SKW8)
  L-aspartate + O2 = iminosuccinate + H2O2 [RHEA:25876]

Sub-pathway: nicotinate D-ribonucleotide from nicotinate
Step 1 of 1: nicotinate phosphoribosyltransferase (EC 6.3.4.21). Genes: WN59_08400 (A0A0M2SJ22)
  5-phospho-alpha-D-ribose 1-diphosphate + nicotinate + ATP + H2O = nicotinate beta-D-ribonucleotide + ADP + phosphate + diphosphate [RHEA:36163]

Sub-pathway: quinolinate from L-kynurenine
Step 2 of 3: kynureninase (EC 3.7.1.3). Genes: kynU (WN59_11370, A0A0M2SGF4)
  L-kynurenine + H2O = anthranilate + L-alanine + H(+) [RHEA:16813]
  3-hydroxy-L-kynurenine + H2O = 3-hydroxyanthranilate + L-alanine + H(+) [RHEA:25143]

Sub-pathway: quinolinate from iminoaspartate
Step 1 of 1: quinolinate synthase (EC 2.5.1.72). Genes: nadA (WN59_12265, A0A0M2SIP8)
  iminosuccinate + dihydroxyacetone phosphate = quinolinate + phosphate + 2 H2O + H(+) [RHEA:25888]

Sub-pathway: nicotinate D-ribonucleotide from quinolinate
Step 1 of 1: nicotinate-nucleotide diphosphorylase (carboxylating) (EC 2.4.2.19). Genes: WN59_12270 (A0A0M2SGZ5)
  nicotinate beta-D-ribonucleotide + CO2 + diphosphate = quinolinate + 5-phospho-alpha-D-ribose 1-diphosphate + 2 H(+) [RHEA:12733]

Sub-pathway: deamido-NAD(+) from nicotinate D-ribonucleotide
Step 1 of 1: nicotinate-nucleotide adenylyltransferase (EC 2.7.7.18). Genes: nadD (WN59_01045, A0A0M2SMI4)
  nicotinate beta-D-ribonucleotide + ATP + H(+) = deamido-NAD(+) + diphosphate [RHEA:22860]

Sub-pathway: NAD(+) from deamido-NAD(+) (ammonia route)
Step 1 of 1: NAD(+) synthase (EC 6.3.1.5). Genes: nadE (WN59_08395, A0A0M2SN27)
  deamido-NAD(+) + NH4(+) + ATP = AMP + diphosphate + NAD(+) + H(+) [RHEA:21188]

Pathway: NAD(+) biosynthesis (cofactor biosynthesis) in Salinicoccus sediminis.
